Organism: Zostera marina
Source: MapMan bin assignment (PLAZA 5.0)

Genes assigned to this bin (1):
- Zosma03g32100

MapMan bin: Lipid metabolism > glycerolipid biosynthesis > cardiolipin > cardiolipin synthase
Identifier: 5.2.8.1
Parent bin: Lipid metabolism > glycerolipid biosynthesis > cardiolipin
